A KEGG organism pathway
Organism: Iocasia frigidifontis (Prokaryotes > Bacteria > Clostridia > Iocasia)
Genes are placed on KEGG's reference pathway by orthology. The organism may not use every step.

## Reactions
* L-Tyrosine <=> 3-(4-Hydroxyphenyl)pyruvate. L-Tyrosine + 2-Oxoglutarate <=> 3-(4-Hydroxyphenyl)pyruvate + L-Glutamate (R00734, EC 2.6.1.1, 2.6.1.9). Catalysed by aspartate aminotransferase: GM661_09185; histidinol-phosphate aminotransferase: GM661_08425, GM661_16265.
* Prephenate => 3-(4-Hydroxyphenyl)pyruvate. Prephenate + NAD+ <=> 3-(4-Hydroxyphenyl)pyruvate + CO2 + NADH + H+ (R01728, EC 1.3.1.12). Catalysed by prephenate dehydrogenase: GM661_09645.

The pathway described above: Novobiocin biosynthesis - Iocasia frigidifontis
KEGG pathway ifn00401
Class: Metabolism > Biosynthesis of other secondary metabolites
